# Ubiquinone and other terpenoid-quinone biosynthesis - Rickettsia montanensis
KEGG pathway rmo00130
Organism: Rickettsia montanensis (Prokaryotes > Bacteria > Alphaproteobacteria > Rickettsia)
Genes are placed on KEGG's reference pathway by orthology. The organism may not use every step.
Class: Metabolism > Metabolism of cofactors and vitamins

[Ubiquinone biosynthesis, prokaryotes, chorismate (+ polyprenyl-PP) => ubiquinol (module M00117, partly present)]
Step 1: Chorismate <=> 4-Hydroxybenzoate. Reaction R01302. No gene is listed for this step.
Step 2: 4-Hydroxybenzoate + all-trans-Polyprenyl diphosphate => 4-Hydroxy-3-polyprenylbenzoate. all-trans-Polyprenyl diphosphate + 4-Hydroxybenzoate <=> 4-Hydroxy-3-polyprenylbenzoate + Diphosphate (R05000, EC 2.5.1.39). Catalysed by 4-hydroxybenzoate polyprenyltransferase: ubiA (MCI_02510).
Step 3: 4-Hydroxy-3-polyprenylbenzoate => 2-Polyprenylphenol. 2-Polyprenylphenol + CO2 <=> 4-Hydroxy-3-polyprenylbenzoate (R04985, EC 4.1.1.98). Catalysed by 4-hydroxy-3-polyprenylbenzoate decarboxylase: MCI_03610; flavin prenyltransferase: MCI_01240.
Step 4: 2-Polyprenylphenol => 2-Polyprenyl-6-hydroxyphenol. Reaction R08768. No gene is listed for this step.
Step 5: 2-Polyprenyl-6-hydroxyphenol => 2-Polyprenyl-6-methoxyphenol. 2-Polyprenyl-6-hydroxyphenol + S-Adenosyl-L-methionine <=> 2-Polyprenyl-6-methoxyphenol + S-Adenosyl-L-homocysteine (R08769, EC 2.1.1.222). Catalysed by 2-polyprenyl-6-hydroxyphenyl methylase / 3-demethylubiquinone-9 3-methyltransferase: MCI_02005.
Step 6: 2-Polyprenyl-6-methoxyphenol => 2-Methoxy-6-all-trans-polyprenyl-1,4-benzoquinol. 2-Polyprenyl-6-methoxyphenol + Oxygen <=> 2-Methoxy-6-all-trans-polyprenyl-1,4-benzoquinol + H2O (R12658, EC 1.14.13.-). Catalysed by 2-octaprenyl-6-methoxyphenol hydroxylase: MCI_01465.
Step 7: 2-Methoxy-6-all-trans-polyprenyl-1,4-benzoquinol => 5-Methoxy-2-methyl-3-(all-trans-polyprenyl)benzene-1,4-diol. S-Adenosyl-L-methionine + 2-Methoxy-6-all-trans-polyprenyl-1,4-benzoquinol <=> S-Adenosyl-L-homocysteine + 5-Methoxy-2-methyl-3-(all-trans-polyprenyl)benzene-1,4-diol (R09737, EC 2.1.1.201). Catalysed by demethylmenaquinone methyltransferase / 2-methoxy-6-polyprenyl-1,4-benzoquinol methylase: ubiE (MCI_02415).
Step 8: 5-Methoxy-2-methyl-3-(all-trans-polyprenyl)benzene-1,4-diol => 3-Demethylubiquinol. 5-Methoxy-2-methyl-3-(all-trans-polyprenyl)benzene-1,4-diol + Reduced acceptor + Oxygen <=> 3-Demethylubiquinol + Acceptor + H2O (R12067, EC 1.14.99.60). Catalysed by 3-demethoxyubiquinol 3-hydroxylase: MCI_05435.
Step 9: 3-Demethylubiquinol => Ubiquinol. S-Adenosyl-L-methionine + 3-Demethylubiquinol <=> S-Adenosyl-L-homocysteine + Ubiquinol (R12657, EC 2.1.1.64). Catalysed by 2-polyprenyl-6-hydroxyphenyl methylase / 3-demethylubiquinone-9 3-methyltransferase: MCI_02005.

[Further reactions]
Demethylmenaquinol => Menaquinol. Demethylmenaquinol + S-Adenosyl-L-methionine <=> Menaquinol + S-Adenosyl-L-homocysteine (R09736, EC 2.1.1.163). Catalysed by demethylmenaquinone methyltransferase / 2-methoxy-6-polyprenyl-1,4-benzoquinol methylase: ubiE.
Phylloquinone => Phylloquinol. Phylloquinone + NADH + H+ <=> Phylloquinol + NAD+ (R03816, EC 1.6.5.2). Catalysed by NAD(P)H dehydrogenase (quinone): MCI_01740.
Links 2-Polyprenyl-3-methyl-6-methoxy-1,4-benzoquinone and 2-Polyprenyl-3-methyl-5-hydroxy-6-methoxy-1,4-benzoquinone. 2-Polyprenyl-3-methyl-6-methoxy-1,4-benzoquinone + Reduced acceptor + Oxygen <=> 2-Polyprenyl-3-methyl-5-hydroxy-6-methoxy-1,4-benzoquinone + Acceptor + H2O (R08775, EC 1.14.13.-). Catalysed by 3-demethoxyubiquinol 3-hydroxylase: MCI_05435.
Menaquinone => Menaquinol. Menaquinone + H+ + NADH <=> Menaquinol + NAD+ (R02964, EC 1.6.5.2). Catalysed by NAD(P)H dehydrogenase (quinone): MCI_01740.
2-Polyprenyl-6-methoxyphenol + Oxygen <=> 2-Polyprenyl-6-methoxy-1,4-benzoquinone + H2O (R08773, EC 1.14.13.-). Catalysed by 2-octaprenyl-6-methoxyphenol hydroxylase: MCI_01465.
2-Polyprenyl-6-methoxy-1,4-benzoquinone + S-Adenosyl-L-methionine <=> 2-Polyprenyl-3-methyl-6-methoxy-1,4-benzoquinone + S-Adenosyl-L-homocysteine (R08774). Catalysed by demethylmenaquinone methyltransferase / 2-methoxy-6-polyprenyl-1,4-benzoquinol methylase: ubiE.
